Cellular respiration > tricarboxylic acid cycle > succinate dehydrogenase complex > components > component SDH5
Lupinus albus, MapMan bin assignment (PLAZA 5.0)

Identifier: 2.3.6.1.5
Parent bin: Cellular respiration > tricarboxylic acid cycle > succinate dehydrogenase complex > components

Genes assigned to this bin (2):
- Lalb_Chr24g0399241
- Lalb_Chr14g0368801
